Phagosome - Lytechinus variegatus (green sea urchin)
KEGG pathway lvg04145
Organism: Lytechinus variegatus (green sea urchin) (Eukaryotes > Animals > other Deuterostomes > Echinoderms)
Derived from the reference map by orthology, which does not show that the pathway is active here.
Class: Cellular Processes > Transport and catabolism

## Interactions and regulation (reference wiring, genes placed by orthology)
- The complex of 121410162 [EEA1] + 121424059 [RAB5B] binds pik3c3.
- The complex of dync1h1 group (dync1h1, 121412976 [DYNC2H], 121411934 [DYNC1I], 121407698 [DYNC1LI], 121407899 [DYNC1LI]) + 121410517 [RAB7A] binds the complex of 121410602 [TUBA] group (121410602 [TUBA], 121412637 [TUBA], 121412831 [TUBA], 121413322 [TUBA], 121413337 [TUBA], 121413394 [TUBA], 121413409 [TUBA], 121413566 [TUBA], 121413742 [TUBA], 121414071 [TUBA], 121414133 [TUBA], 121414285 [TUBA], 121414286 [TUBA], 121414287 [TUBA], 121414288 [TUBA], 121414312 [TUBA], 121414507 [TUBA], 121414508 [TUBA], 121414509 [TUBA], 121414510 [TUBA], 121414511 [TUBA], 121414512 [TUBA], 121414513 [TUBA], 121414514 [TUBA], 121414515 [TUBA], 121414516 [TUBA], 121414517 [TUBA], 121414522 [TUBA], 121414523 [TUBA], 121414524 [TUBA], 121414525 [TUBA], 121414526 [TUBA], 121414527 [TUBA], 121414528 [TUBA], 121414529 [TUBA], 121414530 [TUBA], 121414531 [TUBA], 121414532 [TUBA], 121414533 [TUBA], 121420069 [TUBA], 121431736 [TUBA]) + 121407626 [TUBB] group (121407626 [TUBB], 121407627 [TUBB], 121407628 [TUBB], 121407826 [TUBB], 121407827 [TUBB], 121412028 [TUBB], 121416207 [TUBB], 121418139 [TUBB], 121427346 [TUBB], 121427468 [TUBB], 121427469 [TUBB], 121427504 [TUBB], 121428094 [TUBB], 121428095 [TUBB], 121428183 [TUBB], 121428185 [TUBB]).
- 121410602 [TUBA] group binds 121407626 [TUBB] group.

## Genes
- 121431457: syntaxin-7-like isoform X1 [K13813]
- 121418579: actin, cytoskeletal 1A-like [K05692]
- 121420185: actin, cytoskeletal 1A-like [K05692]
- 121422427: actin-85C-like [K05692]
- 121422498: actin, cytoplasmic-like [K05692]
- 121422812: actin, cytoplasmic A3a-like [K05692]
- 121424881: actin, cytoskeletal [K05692]
- 121426328: actin-like [K05692]
- 121428312: actin, cytoskeletal 1A [K05692]
- 121428399: actin CyI, cytoplasmic [K05692]
- 121428519: actin-15B [K05692]
- 121429675: actin, clone 302-like [K05692]
- 121430760: actin CyI, cytoplasmic-like [K05692]
- 121431408: actin, clone 302-like [K05692]
- 121409047: coronin-1A-like [K13882]
- 445810: dynamin-1 isoform X1 [K01528; EC 3.6.5.5]
- stx18 (121425523): syntaxin-18-like [K08492]
- sec22b (121428798): vesicle-trafficking protein SEC22b-like [K08517]
- 121427190: phosphatidylinositol 4,5-bisphosphate 3-kinase catalytic subunit alpha isoform-like [K00922; EC 2.7.1.153]
- 121427354: phosphatidylinositol 4,5-bisphosphate 3-kinase catalytic subunit alpha isoform-like isoform X1 [K00922; EC 2.7.1.153]
- 121427515: phosphatidylinositol 4,5-bisphosphate 3-kinase catalytic subunit beta isoform-like [K00922; EC 2.7.1.153]
- 121424594: phosphatidylinositol 3-kinase regulatory subunit alpha-like [K02649]
- gapvd1 (121428792): GTPase-activating protein and VPS9 domain-containing protein 1-like [K27566]
- 121408980: rab5 GDP/GTP exchange factor-like isoform X1 [K20131]
- 121424059: ras-related protein Rab-5B-like [K07888]
- 121410162: early endosome antigen 1-like isoform X1 [K12478]
- pik3c3 (121415340): phosphatidylinositol 3-kinase catalytic subunit type 3-like [K00914; EC 2.7.1.137]
- hgs (121422516): hepatocyte growth factor-regulated tyrosine kinase substrate-like isoform X1 [K12182]
- 121420065: V-type proton ATPase catalytic subunit A-like [K02145; EC 7.1.2.2]
- 121424750: V-type proton ATPase subunit B [K02147]
- 121417218: V-type proton ATPase subunit C-like [K02148]
- atp6v1d (121419347): V-type proton ATPase subunit D-like [K02149]
- 121405967: V-type proton ATPase subunit E-like [K02150]
- atp6v1f (121410384): V-type proton ATPase subunit F-like [K02151]
- 121428633: V-type proton ATPase subunit G-like [K02152]
- 121428707: V-type proton ATPase subunit G-like [K02152]
- 121425418: V-type proton ATPase subunit e 2-like [K02153]
- 121410313: V-type proton ATPase 116 kDa subunit a1-like [K02154]
- 121428854: V-type proton ATPase 116 kDa subunit a1-like [K02154]
- 121429021: V-type proton ATPase 116 kDa subunit a1-like [K02154]
- 121429272: V-type proton ATPase 116 kDa subunit a1-like isoform X1 [K02154]
- 121407702: V-type proton ATPase subunit d 1-like [K02146]
- 121407904: V-type proton ATPase subunit d 1-like [K02146]
- 121418740: V-type proton ATPase subunit H-like [K02144]
- 121420315: V-type proton ATPase subunit H-like [K02144]
- atp6v0c (121414246): V-type proton ATPase 16 kDa proteolipid subunit-like [K02155]
- 121423804: V-type proton ATPase 21 kDa proteolipid subunit-like [K03661]
- 121423973: V-type proton ATPase 21 kDa proteolipid subunit-like [K03661]
- 121410221: V-type proton ATPase subunit S1-like [K03662]
- 121405920: protein SAND-like [K20195]
- ccz1b (121422984): vacuolar fusion protein CCZ1 homolog [K27045]
- 121410517: ras-related protein Rab-7a-like [K07897; EC 3.6.5.2]
- 121417119: oxysterol-binding protein-related protein 1-like isoform X1 [K20174]
- dync1h1 (121418583): cytoplasmic dynein 1 heavy chain 1-like [K10413]
- 121412976: cytoplasmic dynein 2 heavy chain 1 [K10414]
- 121411934: cytoplasmic dynein 1 intermediate chain 2-like isoform X1 [K10415]
- 121407698: cytoplasmic dynein 1 light intermediate chain 2-like isoform X1 [K10416]
- 121407899: cytoplasmic dynein 1 light intermediate chain 2-like isoform X1 [K10416]
- dync2li1 (121419117): cytoplasmic dynein 2 light intermediate chain 1-like isoform X1 [K10417]
- 121408389: dynein light chain 2, cytoplasmic-like [K10418]
- 121408495: dynein light chain LC6, flagellar outer arm [K10418]
- 121408811: dynein light chain 2, cytoplasmic-like [K10418]
- 121408813: dynein light chain 2, cytoplasmic-like [K10418]
- 121408814: dynein light chain LC6, flagellar outer arm-like [K10418]
- 121409521: dynein light chain LC6, flagellar outer arm [K10418]
- 121409614: dynein light chain 1, cytoplasmic-like [K10418]
- 121417029: dynein light chain 2, cytoplasmic-like [K10418]
- 121423954: dynein light chain 1, cytoplasmic-like [K10418]
- 121423955: dynein light chain LC6, flagellar outer arm-like [K10418]
- 121423957: dynein light chain 1, cytoplasmic-like [K10418]
- 121424005: dynein light chain 1, cytoplasmic-like [K10418]
- 121424206: dynein light chain 1, cytoplasmic-like [K10418]
- 121424247: dynein light chain 1, cytoplasmic-like [K10418]
- 121424248: dynein light chain 1, cytoplasmic-like [K10418]
- 121424459: dynein light chain 1, cytoplasmic-like [K10418]
- 121424460: dynein light chain 1, cytoplasmic-like [K10418]
- 121424555: dynein light chain 1, cytoplasmic-like [K10418]
- 121407690: dynein light chain roadblock-type 2-like [K10419]
- 121407691: dynein light chain roadblock-type 2-like [K10419]
- 121407893: dynein light chain roadblock-type 2-like [K10419]
- 121407894: dynein light chain roadblock-type 2-like [K10419]
- dynlt1 (121413910): dynein light chain Tctex-type 1 [K10420]
- dctn1 (121424649): dynactin subunit 1-like isoform X1 [K04648]
- dctn2 (121426716): dynactin subunit 2-like [K10424]
- dctn3 (121414828): dynactin subunit 3-like [K10425]
- dctn4 (121432051): dynactin subunit 4-like [K10426]
- dctn5 (121422807): dynactin subunit 5-like [K10427]
- dctn6 (121410805): dynactin subunit 6-like [K10428]
- 121410806: dynactin subunit 6-like [K10428]
- 121425699: alpha-centractin [K16575]
- actr10 (121419125): actin-related protein 10-like [K16576]
- 121410602: tubulin alpha chain, testis-specific [K07374]
- 121412637: tubulin alpha-8 chain-like [K07374]
- 121412831: tubulin alpha-2 chain-like [K07374]
- 121413322: tubulin alpha-3 chain-like [K07374]
- 121413337: tubulin alpha-1 chain-like [K07374]
- 121413394: tubulin alpha-1 chain-like [K07374]
- 121413409: tubulin alpha-3 chain-like [K07374]
- 121413566: tubulin alpha-2 chain-like [K07374]
- 121413742: tubulin alpha-3 chain-like [K07374]
- 121414071: tubulin alpha-8 chain-like [K07374]
- 121414133: tubulin alpha-3 chain-like [K07374]
- 121414285: tubulin alpha-1 chain-like [K07374]
- 121414286: tubulin alpha-1 chain-like isoform X1 [K07374]
- 121414287: tubulin alpha-1 chain-like [K07374]
- 121414288: tubulin alpha-1A chain-like [K07374]
- 121414312: tubulin alpha-1 chain-like [K07374]
- 121414507: tubulin alpha-2/alpha-4 chain-like [K07374]
- 121414508: tubulin alpha-1 chain-like [K07374]
- 121414509: tubulin alpha-1C chain-like [K07374]
- 121414510: tubulin alpha-1B chain-like [K07374]
- 121414511: tubulin alpha-2/alpha-4 chain-like [K07374]
- 121414512: tubulin alpha-1 chain [K07374]
- 121414513: tubulin alpha-1 chain-like [K07374]
- 121414514: tubulin alpha-1D chain [K07374]
- 121414515: tubulin alpha-1 chain-like [K07374]
- 121414516: tubulin alpha-1 chain-like [K07374]
- 121414517: tubulin alpha-1 chain-like [K07374]
- 121414522: tubulin alpha chain, testis-specific-like isoform X1 [K07374]
- 121414523: tubulin alpha-1 chain-like isoform X1 [K07374]
- 121414524: tubulin alpha-1 chain-like [K07374]
- 121414525: tubulin alpha-1 chain-like [K07374]
- 121414526: tubulin alpha-1D chain [K07374]
- 121414527: tubulin alpha-1 chain-like [K07374]
- 121414528: tubulin alpha-1 chain [K07374]
- 121414529: tubulin alpha-1 chain-like [K07374]
- 121414530: tubulin alpha-2/alpha-4 chain-like [K07374]
- 121414531: tubulin alpha-1 chain-like [K07374]
- 121414532: tubulin alpha-1C chain-like [K07374]
- 121414533: tubulin alpha-1B chain-like [K07374]
- 121420069: tubulin alpha-1 chain-like [K07374]
- 121431736: tubulin alpha-3 chain-like [K07374]
- 121407626: tubulin beta chain-like [K07375]
- 121407627: tubulin beta chain [K07375]
- 121407628: tubulin beta chain-like [K07375]
- 121407826: tubulin beta chain-like [K07375]
- 121407827: tubulin beta chain [K07375]
- 121412028: tubulin beta chain-like [K07375]
- 121416207: tubulin beta chain-like [K07375]
- 121418139: tubulin beta chain-like [K07375]
- 121427346: tubulin beta chain-like [K07375]
- 121427468: tubulin beta chain-like [K07375]
- 121427469: tubulin beta-4B chain-like [K07375]
- 121427504: tubulin beta-4B chain-like [K07375]
- 121428094: tubulin beta chain-like [K07375]
- 121428095: tubulin beta chain-like [K07375]
- 121428183: tubulin beta-4B chain-like [K07375]
- 121428185: tubulin beta chain-like [K07375]
- vps39 (121418881): vam6/Vps39-like protein [K20183]
- 121418775: vacuolar protein sorting-associated protein 11 homolog [K20179]
- 121420358: vacuolar protein sorting-associated protein 11 homolog [K20179]
- vps41 (121426179): vacuolar protein sorting-associated protein 41 homolog [K20184]
- vps16 (121410489): vacuolar protein sorting-associated protein 16 homolog [K20180]
- vps18 (121408774): vacuolar protein sorting-associated protein 18 homolog [K20181]
- 121408803: vacuolar protein sorting-associated protein 33A-like [K20182]
- 121429937: lysosome-associated membrane glycoprotein 2-like [K06528]
- 121429984: lysosome-associated membrane glycoprotein 1-like [K06528]
- 121430349: lysosome-associated membrane glycoprotein 2-like [K06528]
- 121426297: cation-dependent mannose-6-phosphate receptor-like [K10089]
- 121426555: cation-dependent mannose-6-phosphate receptor-like [K10089]
- 121426843: uncharacterized protein LOC121426843 [K10089]
- m6pr (121427333): LOW QUALITY PROTEIN: cation-dependent mannose-6-phosphate receptor-like [K10089]
- 121409155: nitric oxide synthase, brain-like isoform X1 [K13240; EC 1.14.13.39]
- 121409176: nitric oxide synthase, endothelial-like [K13240; EC 1.14.13.39]
- 121410556: procathepsin L-like [K01365; EC 3.4.22.15]
- 121410869: procathepsin L-like [K01365; EC 3.4.22.15]
- 121410870: procathepsin L-like [K01365; EC 3.4.22.15]
- 121422267: procathepsin L-like [K01365; EC 3.4.22.15]
- 121427254: procathepsin L-like [K01365; EC 3.4.22.15]
- 121427812: procathepsin L-like [K01365; EC 3.4.22.15]
- ctsb (121416026): cathepsin B-like [K01363; EC 3.4.22.1]
- ctsd (121408913): lysosomal aspartic protease-like [K01379; EC 3.4.23.5]
- 121410541: protein transport protein Sec61 subunit alpha-like 1 [K10956]
- 121421406: protein transport protein Sec61 subunit beta-like [K09481]
- 121423636: calreticulin-like [K08057]
- 121407138: calnexin-like [K08054]
- 121407316: calnexin-like [K08054]
- 121417165: complement C3-like [K03990]
- 121428641: complement C3-like isoform X1 [K03990]
- 121406200: integrin alpha-V-like [K06487]
- 121425867: integrin beta-1-like [K05719]
- 121426396: integrin beta-1-B-like [K05719]
- 121426622: integrin beta-1-A-like [K05719]
- 446174: integrin beta-1-B isoform X1 [K05719]
- 121418969: thrombospondin-1-like isoform X1 [K16857]
- 121415095: cartilage oligomeric matrix protein-like isoform X1 [K04659]
- 121410331: macrophage mannose receptor 1-like [K06560]
- 121410332: macrophage mannose receptor 1-like isoform X1 [K06560]
- 121410596: macrophage mannose receptor 1-like isoform X1 [K06560]
- 121410597: macrophage mannose receptor 1-like isoform X1 [K06560]
- 121412027: macrophage mannose receptor 1-like [K06560]
- 121409110: perlucin-like protein [K06563]
- 121414720: lactose-binding lectin l-2-like [K06563]
- 121424079: perlucin-like protein [K06563]
- 121425853: C-type lectin-like [K06563]
- 121428384: perlucin-like protein [K06563]
- 121415138: scavenger receptor class B member 1-like [K13885]
- 121419109: scavenger receptor class B member 1-like [K13885]
- 121419111: scavenger receptor class B member 1-like [K13885]
- 121431388: scavenger receptor class B member 1-like isoform X1 [K13885]
- 121407091: cytochrome b-245 light chain-like [K08009]
- 121413882: cytochrome b-245 heavy chain-like [K21421; EC 1.-.-.-]
- 121413890: NADPH oxidase 1-like [K21421; EC 1.-.-.-]
- 121413975: NADPH oxidase 1-like [K21421; EC 1.-.-.-]
- 121413985: cytochrome b-245 heavy chain-like [K21421; EC 1.-.-.-]
- 121422598: ras-related protein Rac1 [K04392]
- 121422820: ras-related C3 botulinum toxin substrate 1-like [K04392]
- 121422837: ras-related C3 botulinum toxin substrate 1-like [K04392]
- 121429816: ras-related protein Rac1-like [K04392]
- 121429586: run domain Beclin-1-interacting and cysteine-rich domain-containing protein-like isoform X1 [K19330]
- 121429663: run domain Beclin-1-interacting and cysteine-rich domain-containing protein-like isoform X1 [K19330]
- becn1 (121425278): beclin-1-like [K08334]
- uvrag (121429731): UV radiation resistance-associated protein-like [K21249]
- 121427518: phosphoinositide 3-kinase regulatory subunit 4-like [K08333; EC 2.7.11.1]
- 121408331: gamma-aminobutyric acid receptor-associated protein-like 2 [K08341]
- 121409512: gamma-aminobutyric acid receptor-associated protein-like 2 [K08341]
- gabarap (121427391): gamma-aminobutyric acid receptor-associated protein [K08341]
- 121417221: microtubule-associated proteins 1A/1B light chain 3B-like [K10435]
- map1lc3c (121418945): microtubule-associated proteins 1A/1B light chain 3C-like [K10435]
- atg4b (121429386): cysteine protease ATG4B-like isoform X1 [K08342; EC 3.4.22.-]
- 121414408: autophagy protein 5-like [K08339]
- 121414459: autophagy protein 5-like [K08339]
- 121422882: autophagy protein 12-like [K08336]
- atg16l1 (121429410): autophagy-related protein 16-1-like isoform X1 [K17890]
- 121410912: ubiquitin-like modifier-activating enzyme ATG7 isoform X1 [K08337]
- 121429519: ubiquitin-like-conjugating enzyme ATG3 [K08343]
- 121430032: ubiquitin-like-conjugating enzyme ATG3 [K08343]
- rab27a (121412004): ras-related protein Rab-27A-like [K07885]
- 121428219: vesicle-associated membrane protein 3-like isoform X1 [K13504]
- 121407915: vesicle-associated membrane protein 7-like isoform X1 [K08515]
- 121431766: vesicle-associated membrane protein 7-like [K08515]
- 121408799: voltage-gated hydrogen channel 1-like isoform X1 [K22644]
- 121407112: bactericidal permeability-increasing protein-like [K25374]
- 121407113: bactericidal permeability-increasing protein-like [K25374]
- 121407190: bactericidal permeability-increasing protein-like [K25374]
- 121407191: bactericidal permeability-increasing protein-like [K25374]
- 121406551: CD63 antigen-like [K06497]
- 121413815: 23 kDa integral membrane protein-like [K06497]
- 121413816: CD63 antigen-like [K06497]
- 121414052: CD63 antigen-like [K06497]
- 121414053: 23 kDa integral membrane protein-like [K06497]
- 121420645: 23 kDa integral membrane protein-like [K06497]
- 121420661: 23 kDa integral membrane protein-like [K06497]
- 121423170: CD63 antigen-like isoform X1 [K06497]
- 121424413: tetraspanin-8-like isoform X1 [K06497]
- 121417674: ryncolin-1-like [K10104]
- 121418107: ficolin-1-like [K10104]
- 121419037: ficolin-2-like [K10104]
- 121419576: microfibril-associated glycoprotein 4-like [K10104]
- 121425307: angiopoietin-related protein 7-like isoform X1 [K10104]
- 121425576: ficolin-3-like [K10104]
- 121425906: ficolin-2-like [K10104]
- 121426534: microfibril-associated glycoprotein 4-like [K10104]
- 121426727: ficolin-1-like [K10104]
- 121426917: ficolin-2-like [K10104]
- 121430610: ryncolin-4-like [K10104]
- 121411282: aminopeptidase N-like isoform X1 [K11140; EC 3.4.11.2]
- 121411286: aminopeptidase N-like [K11140; EC 3.4.11.2]
- 121411287: aminopeptidase N-like [K11140; EC 3.4.11.2]
- 121412487: aminopeptidase N-like [K11140; EC 3.4.11.2]
- 121413549: aminopeptidase N-like [K11140; EC 3.4.11.2]
- 121413610: aminopeptidase N-like [K11140; EC 3.4.11.2]
- 121413754: aminopeptidase Ey-like [K11140; EC 3.4.11.2]
- 121414118: aminopeptidase Ey-like [K11140; EC 3.4.11.2]
- 121425522: aminopeptidase N-like [K11140; EC 3.4.11.2]
- 121427947: aminopeptidase N-like [K11140; EC 3.4.11.2]
- 121409364: alkaline phosphatase-like [K01077; EC 3.1.3.1]
- 121427481: alkaline phosphatase-like isoform X1 [K01077; EC 3.1.3.1]
- 121427581: alkaline phosphatase-like isoform X1 [K01077; EC 3.1.3.1]
- 121427878: alkaline phosphatase-like [K01077; EC 3.1.3.1]
- 121427937: alkaline phosphatase-like [K01077; EC 3.1.3.1]
- 121428033: alkaline phosphatase-like [K01077; EC 3.1.3.1]
- 121428046: alkaline phosphatase-like isoform X1 [K01077; EC 3.1.3.1]
